Pathway: Fatty acid biosynthesis - Streptomyces xiamenensis
KEGG pathway sxi00061
Organism: Streptomyces xiamenensis (Prokaryotes > Bacteria > Actinomycetota > Streptomyces)
The steps and any description are KEGG's general ones. This genome's genes are matched to them by orthology.
Class: Metabolism > Lipid metabolism

Fatty acid biosynthesis, initiation (module M00082, partly present)
Step 1: Acetyl-CoA <=> Malonyl-CoA. ATP + Acetyl-CoA + HCO3- <=> ADP + Orthophosphate + Malonyl-CoA (R00742, EC 6.4.1.2). Catalysed by acetyl-CoA/propionyl-CoA/long-chain acyl-CoA carboxylase, biotin carboxylase, biotin carboxyl carrier protein: SXIM_35230.
Step 2: Malonyl-CoA => Malonyl-[acyl-carrier protein]. Malonyl-CoA + Acyl-carrier protein <=> CoA + Malonyl-[acyl-carrier protein] (R01626, EC 2.3.1.39). Catalysed by [acyl-carrier-protein] S-malonyltransferase: SXIM_13090.
Step 3: From the substrate of step 1: Acetyl-CoA => Acetyl-[acyl-carrier protein]. Reaction R01624. No gene is listed for this step.
Step 4: Acetyl-[acyl-carrier protein] + Malonyl-[acyl-carrier protein] => Acetoacetyl-[acp]. Acetyl-[acyl-carrier protein] + Malonyl-[acyl-carrier protein] <=> Acetoacetyl-[acp] + CO2 + Acyl-carrier protein (R04355, EC 2.3.1.179). Catalysed by 3-oxoacyl-[acyl-carrier-protein] synthase II: SXIM_24730, SXIM_13120, SXIM_30440.
- Alternative to steps 3-4: Acetyl-CoA + Malonyl-[acyl-carrier protein] => Acetoacetyl-[acp]. Acetyl-CoA + Malonyl-[acyl-carrier protein] <=> Acetoacetyl-[acp] + CoA + CO2 (R10707, EC 2.3.1.180). Catalysed by 3-oxoacyl-[acyl-carrier-protein] synthase III: SXIM_16550, SXIM_16600, SXIM_13100.

Further reactions
- Acetoacetyl-[acp] <=> (3R)-3-Hydroxybutanoyl-[acyl-carrier protein]. (3R)-3-Hydroxybutanoyl-[acyl-carrier protein] + NADP+ <=> Acetoacetyl-[acp] + NADPH + H+ (R04533, EC 1.1.1.100). Catalysed by 3-oxoacyl-[acyl-carrier protein] reductase: SXIM_52830, SXIM_53010, SXIM_08050, SXIM_26480, SXIM_30870, SXIM_40100, SXIM_02400.
- Butyryl-[acp] + Malonyl-[acyl-carrier protein] => 3-Oxohexanoyl-[acp]. Butyryl-[acp] + Malonyl-[acyl-carrier protein] <=> 3-Oxohexanoyl-[acp] + CO2 + Acyl-carrier protein (R04952, EC 2.3.1.179). Catalysed by 3-oxoacyl-[acyl-carrier-protein] synthase II: SXIM_24730, SXIM_13120, SXIM_30440.
- 3-Oxohexanoyl-[acp] <=> (3R)-3-Hydroxyhexanoyl-[acyl-carrier protein]. (3R)-3-Hydroxyhexanoyl-[acyl-carrier protein] + NADP+ <=> 3-Oxohexanoyl-[acp] + NADPH + H+ (R04953, EC 1.1.1.100). Catalysed by 3-oxoacyl-[acyl-carrier protein] reductase: SXIM_52830, SXIM_53010, SXIM_08050, SXIM_26480, SXIM_30870, SXIM_40100, SXIM_02400.
- Hexanoyl-[acp] + Malonyl-[acyl-carrier protein] => 3-Oxooctanoyl-[acp]. Hexanoyl-[acp] + Malonyl-[acyl-carrier protein] <=> 3-Oxooctanoyl-[acp] + CO2 + Acyl-carrier protein (R04957, EC 2.3.1.179). Catalysed by 3-oxoacyl-[acyl-carrier-protein] synthase II: SXIM_24730, SXIM_13120, SXIM_30440.
- 3-Oxooctanoyl-[acp] <=> (3R)-3-Hydroxyoctanoyl-[acyl-carrier protein]. (3R)-3-Hydroxyoctanoyl-[acyl-carrier protein] + NADP+ <=> 3-Oxooctanoyl-[acp] + NADPH + H+ (R04536, EC 1.1.1.100). Catalysed by 3-oxoacyl-[acyl-carrier protein] reductase: SXIM_52830, SXIM_53010, SXIM_08050, SXIM_26480, SXIM_30870, SXIM_40100, SXIM_02400.
- Octanoyl-[acp] + Malonyl-[acyl-carrier protein] => 3-Oxodecanoyl-[acp]. Octanoyl-[acp] + Malonyl-[acyl-carrier protein] <=> 3-Oxodecanoyl-[acp] + CO2 + Acyl-carrier protein (R04960, EC 2.3.1.179). Catalysed by 3-oxoacyl-[acyl-carrier-protein] synthase II: SXIM_24730, SXIM_13120, SXIM_30440.
- 3-Oxodecanoyl-[acp] <=> (3R)-3-Hydroxydecanoyl-[acyl-carrier protein]. (3R)-3-Hydroxydecanoyl-[acyl-carrier protein] + NADP+ <=> 3-Oxodecanoyl-[acp] + NADPH (R04534, EC 1.1.1.100). Catalysed by 3-oxoacyl-[acyl-carrier protein] reductase: SXIM_52830, SXIM_53010, SXIM_08050, SXIM_26480, SXIM_30870, SXIM_40100, SXIM_02400.
- Decanoyl-[acp] + Malonyl-[acyl-carrier protein] => 3-Oxododecanoyl-[acp]. Decanoyl-[acp] + Malonyl-[acyl-carrier protein] <=> 3-Oxododecanoyl-[acp] + CO2 + Acyl-carrier protein (R04963, EC 2.3.1.179). Catalysed by 3-oxoacyl-[acyl-carrier-protein] synthase II: SXIM_24730, SXIM_13120, SXIM_30440.
- 3-Oxododecanoyl-[acp] <=> (3R)-3-Hydroxydodecanoyl-[acyl-carrier protein]. (3R)-3-Hydroxydodecanoyl-[acyl-carrier protein] + NADP+ <=> 3-Oxododecanoyl-[acp] + NADPH + H+ (R04964, EC 1.1.1.100). Catalysed by 3-oxoacyl-[acyl-carrier protein] reductase: SXIM_52830, SXIM_53010, SXIM_08050, SXIM_26480, SXIM_30870, SXIM_40100, SXIM_02400.
- Dodecanoyl-[acyl-carrier protein] + Malonyl-[acyl-carrier protein] => 3-Oxotetradecanoyl-[acp]. Dodecanoyl-[acyl-carrier protein] + Malonyl-[acyl-carrier protein] <=> 3-Oxotetradecanoyl-[acp] + CO2 + Acyl-carrier protein (R04726, EC 2.3.1.179). Catalysed by 3-oxoacyl-[acyl-carrier-protein] synthase II: SXIM_24730, SXIM_13120, SXIM_30440.
- 3-Oxotetradecanoyl-[acp] <=> (3R)-3-Hydroxytetradecanoyl-[acyl-carrier protein]. (3R)-3-Hydroxytetradecanoyl-[acyl-carrier protein] + NADP+ <=> 3-Oxotetradecanoyl-[acp] + NADPH + H+ (R04566, EC 1.1.1.100). Catalysed by 3-oxoacyl-[acyl-carrier protein] reductase: SXIM_52830, SXIM_53010, SXIM_08050, SXIM_26480, SXIM_30870, SXIM_40100, SXIM_02400.
- Tetradecanoyl-[acp] + Malonyl-[acyl-carrier protein] => 3-Oxohexadecanoyl-[acp]. Tetradecanoyl-[acp] + Malonyl-[acyl-carrier protein] <=> 3-Oxohexadecanoyl-[acp] + CO2 + Acyl-carrier protein (R04968, EC 2.3.1.179). Catalysed by 3-oxoacyl-[acyl-carrier-protein] synthase II: SXIM_24730, SXIM_13120, SXIM_30440.
- 3-Oxohexadecanoyl-[acp] <=> (3R)-3-Hydroxypalmitoyl-[acyl-carrier protein]. (3R)-3-Hydroxypalmitoyl-[acyl-carrier protein] + NADP+ <=> 3-Oxohexadecanoyl-[acp] + NADPH + H+ (R04543, EC 1.1.1.100). Catalysed by 3-oxoacyl-[acyl-carrier protein] reductase: SXIM_52830, SXIM_53010, SXIM_08050, SXIM_26480, SXIM_30870, SXIM_40100, SXIM_02400.
- Hexadecanoic acid => Palmitoyl-CoA. ATP + Hexadecanoic acid + CoA <=> AMP + Palmitoyl-CoA + Diphosphate (R01280, EC 6.2.1.3). Catalysed by long-chain-fatty-acid---CoA ligase: SXIM_30460, SXIM_15010, SXIM_22170, SXIM_48740.
- Acyl-[acyl-carrier protein] + Malonyl-[acyl-carrier protein] => 3-Oxoacyl-[acyl-carrier protein]. Acyl-[acyl-carrier protein] + Malonyl-[acyl-carrier protein] <=> 3-Oxoacyl-[acyl-carrier protein] + CO2 + Acyl-carrier protein (R02768, EC 2.3.1.179). Catalysed by 3-oxoacyl-[acyl-carrier-protein] synthase II: SXIM_24730, SXIM_13120, SXIM_30440.
- 3-Oxoacyl-[acyl-carrier protein] <=> (3R)-3-Hydroxyacyl-[acyl-carrier protein]. (3R)-3-Hydroxyacyl-[acyl-carrier protein] + NADP+ <=> 3-Oxoacyl-[acyl-carrier protein] + NADPH + H+ (R02767, EC 1.1.1.100). Catalysed by 3-oxoacyl-[acyl-carrier protein] reductase: SXIM_52830, SXIM_53010, SXIM_08050, SXIM_26480, SXIM_30870, SXIM_40100, SXIM_02400.
- Hexadecanoyl-[acp] + Malonyl-[acyl-carrier protein] => 3-Oxostearoyl-[acp]. Hexadecanoyl-[acp] + Malonyl-[acyl-carrier protein] <=> 3-Oxostearoyl-[acp] + Acyl-carrier protein + CO2 (R07762, EC 2.3.1.179). Catalysed by 3-oxoacyl-[acyl-carrier-protein] synthase II: SXIM_24730, SXIM_13120, SXIM_30440.
- 3-Oxostearoyl-[acp] <=> (3R)-3-Hydroxyoctadecanoyl-[acyl-carrier protein]. 3-Oxostearoyl-[acp] + NADPH + H+ <=> (3R)-3-Hydroxyoctadecanoyl-[acyl-carrier protein] + NADP+ (R07763, EC 1.1.1.100). Catalysed by 3-oxoacyl-[acyl-carrier protein] reductase: SXIM_52830, SXIM_53010, SXIM_08050, SXIM_26480, SXIM_30870, SXIM_40100, SXIM_02400.
- Octadecanoyl-[acyl-carrier protein] => Oleoyl-[acyl-carrier protein]. Octadecanoyl-[acyl-carrier protein] + 2 Reduced ferredoxin + Oxygen + 2 H+ <=> Oleoyl-[acyl-carrier protein] + 2 Oxidized ferredoxin + 2 H2O (R03370, EC 1.14.19.2). Catalysed by acyl-[acyl-carrier protein] desaturase: SXIM_50320.
- Hexadecanoyl-[acp] => Hexadecenoyl-[acyl-carrier protein]. Hexadecanoyl-[acp] + 2 Reduced ferredoxin + Oxygen + 2 H+ <=> Hexadecenoyl-[acyl-carrier protein] + 2 Oxidized ferredoxin + 2 H2O (R08161, EC 1.14.19.2). Catalysed by acyl-[acyl-carrier protein] desaturase: SXIM_50320.
- Long-chain fatty acid => Long-chain acyl-CoA. ATP + Long-chain fatty acid + CoA <=> AMP + Diphosphate + Long-chain acyl-CoA (R00390, EC 6.2.1.3). Catalysed by long-chain-fatty-acid---CoA ligase: SXIM_30460, SXIM_15010, SXIM_22170, SXIM_48740.

Other genes on the map
- SXIM_13710: hypothetical protein [K02078]
- SXIM_20930: acyl carrier protein [K02078]
- SXIM_28190: phosphopantetheine attachment site [K02078]
- SXIM_16520: acyl carrier protein [K02078]
- SXIM_13110: acyl carrier protein [K02078]
- SXIM_30430: acyl carrier protein [K02078]

Modules complete in this genome
- beta-Oxidation, acyl-CoA synthesis (M00086)
